Organism: Marchantia polymorpha
Source: MapMan bin assignment (MapMan store resource 538)

E2 conjugating enzyme variant component (1):
mapoly0074s0046

Regulator component (1):
mapoly0064s0101

MapMan bin: Protein homeostasis > ubiquitin-proteasome system > ubiquitin-fold protein conjugation > Cullin-based ubiquitylation complexes > CUL4-DDB1 E3 ubiquitin ligase complexes > COP10-DET1 module
Identifier: 19.2.2.8.3.3
Parent bin: Protein homeostasis > ubiquitin-proteasome system > ubiquitin-fold protein conjugation > Cullin-based ubiquitylation complexes > CUL4-DDB1 E3 ubiquitin ligase complexes
Child terms with annotated genes: Protein homeostasis > ubiquitin-proteasome system > ubiquitin-fold protein conjugation > Cullin-based ubiquitylation complexes > CUL4-DDB1 E3 ubiquitin ligase complexes > COP10-DET1 module > E2 conjugating enzyme variant component COP10 (1); Protein homeostasis > ubiquitin-proteasome system > ubiquitin-fold protein conjugation > Cullin-based ubiquitylation complexes > CUL4-DDB1 E3 ubiquitin ligase complexes > COP10-DET1 module > regulator component DET1 (1)
